Multi-process regulation > phosphatidylinositol and inositol phosphate system
Anthoceros agrestis, MapMan bin assignment (PLAZA 5.0)

Identifier: 27.5
Parent bin: Multi-process regulation
Child terms with annotated genes: Multi-process regulation > phosphatidylinositol and inositol phosphate system > biosynthesis (14); Multi-process regulation > phosphatidylinositol and inositol phosphate system > degradation (14)

Multi-process regulation > phosphatidylinositol and inositol phosphate system > biosynthesis (14):
- AagrBONN_evm.TU.Sc2ySwM_362.2369
- AagrBONN_evm.TU.Sc2ySwM_344.1888
- AagrBONN_evm.TU.Sc2ySwM_228.2392
- AagrBONN_evm.TU.Sc2ySwM_117.3169
- AagrBONN_evm.TU.Sc2ySwM_228.2756
- AagrBONN_evm.TU.Sc2ySwM_228.921
- AagrBONN_evm.TU.Sc2ySwM_228.2834
- AagrBONN_evm.TU.Sc2ySwM_362.197
- AagrBONN_evm.TU.Sc2ySwM_362.1591
- AagrBONN_evm.TU.Sc2ySwM_340.499
- AagrBONN_evm.TU.Sc2ySwM_228.633
- AagrBONN_evm.TU.Sc2ySwM_228.2276
- AagrBONN_evm.TU.Sc2ySwM_368.564
- AagrBONN_evm.TU.Sc2ySwM_117.3168

Multi-process regulation > phosphatidylinositol and inositol phosphate system > degradation (14):
- AagrBONN_evm.TU.Sc2ySwM_117.177
- AagrBONN_evm.TU.Sc2ySwM_117.3285
- AagrBONN_evm.TU.Sc2ySwM_117.3377
- AagrBONN_evm.TU.Sc2ySwM_117.4012
- AagrBONN_evm.TU.Sc2ySwM_228.1965
- AagrBONN_evm.TU.Sc2ySwM_228.275
- AagrBONN_evm.TU.Sc2ySwM_228.2959
- AagrBONN_evm.TU.Sc2ySwM_228.3029
- AagrBONN_evm.TU.Sc2ySwM_228.3726
- AagrBONN_evm.TU.Sc2ySwM_228.4578
- AagrBONN_evm.TU.Sc2ySwM_362.1413
- AagrBONN_evm.TU.Sc2ySwM_368.1303
- AagrBONN_evm.TU.Sc2ySwM_368.2559
- AagrBONN_evm.TU.Sc2ySwM_368.981
